A KEGG organism pathway
Organism: Flavivirga eckloniae (Prokaryotes > Bacteria > Bacteroidota > Flavivirga)
Genes are placed on KEGG's reference pathway by orthology. The organism may not use every step.

[Reaction sequence 1]
1. L-Aspartate => 4-Phospho-L-aspartate. ATP + L-Aspartate <=> ADP + 4-Phospho-L-aspartate (R00480, EC 2.7.2.4). Catalysed by aspartate kinase: C1H87_10710, C1H87_14345; bifunctional aspartokinase / homoserine dehydrogenase 1: C1H87_01465, C1H87_15645.
2. 4-Phospho-L-aspartate => L-Aspartate 4-semialdehyde. L-Aspartate 4-semialdehyde + Orthophosphate + NADP+ <=> 4-Phospho-L-aspartate + NADPH + H+ (R02291, EC 1.2.1.11). Catalysed by aspartate-semialdehyde dehydrogenase: C1H87_12865.
3. L-Aspartate 4-semialdehyde <=> L-Homoserine. L-Homoserine + NAD+ <=> L-Aspartate 4-semialdehyde + NADH + H+ (R01773, EC 1.1.1.3). Catalysed by bifunctional aspartokinase / homoserine dehydrogenase 1: C1H87_01465, C1H87_15645. Alternatively: L-Homoserine + NADP+ <=> L-Aspartate 4-semialdehyde + NADPH + H+ (R01775, EC 1.1.1.3). Catalysed by bifunctional aspartokinase / homoserine dehydrogenase 1: C1H87_01465, C1H87_15645.
4. L-Homoserine => O-Phospho-L-homoserine. ATP + L-Homoserine <=> ADP + O-Phospho-L-homoserine (R01771, EC 2.7.1.39). Catalysed by homoserine kinase: C1H87_01470.
5. O-Phospho-L-homoserine => L-Threonine. O-Phospho-L-homoserine + H2O <=> L-Threonine + Orthophosphate (R01466, EC 4.2.3.1). Catalysed by threonine synthase: C1H87_01475.

[Reaction sequence 2]
1. 3-Phospho-D-glycerate <=> 3-Phosphonooxypyruvate. 3-Phospho-D-glycerate + NAD+ <=> 3-Phosphonooxypyruvate + NADH + H+ (R01513, EC 1.1.1.95). Catalysed by D-3-phosphoglycerate dehydrogenase / 2-oxoglutarate reductase: C1H87_13875, C1H87_03325.
2. 3-Phosphonooxypyruvate <=> O-Phospho-L-serine. O-Phospho-L-serine + 2-Oxoglutarate <=> 3-Phosphonooxypyruvate + L-Glutamate (R04173, EC 2.6.1.52). Catalysed by phosphoserine aminotransferase: C1H87_03320.
3. O-Phospho-L-serine => L-Serine. O-Phospho-L-serine + H2O <=> L-Serine + Orthophosphate (R00582, EC 3.1.3.3). Catalysed by phosphoserine phosphatase: serB (C1H87_22765).

[Reaction sequence 3]
1. Glycine + Lipoylprotein <=> [Protein]-S8-aminomethyldihydrolipoyllysine + CO2 (R03425, EC 1.4.4.2). Catalysed by glycine cleavage system P protein (glycine dehydrogenase): gcvP (C1H87_16915).
2. [Protein]-S8-aminomethyldihydrolipoyllysine + Tetrahydrofolate <=> Dihydrolipoylprotein + 5,10-Methylenetetrahydrofolate + Ammonia (R04125, EC 2.1.2.10). Catalysed by glycine cleavage system T protein (aminomethyltransferase): gcvT (C1H87_01505).
3. Dihydrolipoylprotein => Lipoylprotein. Dihydrolipoylprotein + NAD+ <=> Lipoylprotein + NADH + H+ (R03815, EC 1.8.1.4). Catalysed by dihydrolipoyl dehydrogenase: lpdA (C1H87_02910), lpdA (C1H87_21535).
4. From the substrate of step 2: Glycine + Tetrahydrofolate => Ammonia + 5,10-Methylenetetrahydrofolate. Glycine + Tetrahydrofolate + NAD+ <=> 5,10-Methylenetetrahydrofolate + Ammonia + CO2 + NADH + H+ (R01221, EC 1.4.1.27). Catalysed by glycine cleavage system P protein (glycine dehydrogenase): gcvP; dihydrolipoyl dehydrogenase: lpdA; glycine cleavage system T protein (aminomethyltransferase): gcvT; glycine cleavage system H protein: gcvH (C1H87_09335).

[Reaction sequence 4]
1. L-Serine + L-Homocysteine => L-Cystathionine. L-Serine + L-Homocysteine <=> L-Cystathionine + H2O (R01290, EC 4.2.1.22). Catalysed by cystathionine beta-synthase: C1H87_05935, C1H87_00055.
2. L-Cystathionine <=> L-Cysteine. L-Cystathionine + H2O <=> L-Cysteine + Ammonia + 2-Oxobutanoate (R01001, EC 4.4.1.1). Catalysed by cystathionine gamma-lyase: C1H87_10940.

[Further reactions]
  Glycine <=> L-Serine. 5,10-Methylenetetrahydrofolate + Glycine + H2O <=> Tetrahydrofolate + L-Serine (R00945, EC 2.1.2.1). Catalysed by glycine hydroxymethyltransferase: glyA (C1H87_02050).
  L-Serine => Pyruvate. L-Serine <=> Pyruvate + Ammonia (R00220, EC 4.3.1.17, 4.3.1.19). Catalysed by L-serine dehydratase: C1H87_01760; threonine dehydratase: C1H87_15400.
  L-Threonine <=> Glycine. L-Threonine <=> Glycine + Acetaldehyde (R00751, EC 4.1.2.48). Catalysed by threonine aldolase: C1H87_00040.
  Glycine <=> L-2-Amino-3-oxobutanoic acid. Acetyl-CoA + Glycine <=> CoA + L-2-Amino-3-oxobutanoic acid (R00371, EC 2.3.1.29). Catalysed by glycine C-acetyltransferase: C1H87_00060, kbl (C1H87_02765).
  Glycine <=> L-Allothreonine. L-Allothreonine <=> Glycine + Acetaldehyde (R06171, EC 4.1.2.48). Catalysed by threonine aldolase: C1H87_00040.
  L-Allothreonine => L-2-Amino-3-oxobutanoic acid. L-Allothreonine + NADP+ <=> L-2-Amino-3-oxobutanoic acid + NADPH + H+ (R10851, EC 1.1.1.381). Catalysed by 3-hydroxy acid dehydrogenase / malonic semialdehyde reductase: C1H87_13365.
  L-Threonine => 2-Oxobutanoate. L-Threonine <=> 2-Oxobutanoate + Ammonia (R00996, EC 4.3.1.19). Catalysed by threonine dehydratase: C1H87_15400.
  L-Serine => L-Cysteine. L-Serine + Hydrogen sulfide <=> L-Cysteine + H2O (R00891, EC 4.2.1.22). Catalysed by cystathionine beta-synthase: C1H87_05935, C1H87_00055.
  L-Serine => Phosphatidylserine. CDP-diacylglycerol + L-Serine <=> CMP + Phosphatidylserine (R01800, EC 2.7.8.8). Catalysed by CDP-diacylglycerol---serine O-phosphatidyltransferase: C1H87_17400, C1H87_05295.
  L-Serine => L-Tryptophan. L-Serine + Indoleglycerol phosphate <=> L-Tryptophan + D-Glyceraldehyde 3-phosphate + H2O (R02722, EC 4.2.1.20). Catalysed by tryptophan synthase alpha chain: C1H87_17795; tryptophan synthase beta chain: trpB (C1H87_17800).
  D-Glycerate => 2-Phospho-D-glycerate. D-Glycerate + ATP <=> 2-Phospho-D-glycerate + ADP (R08572, EC 2.7.1.165). Catalysed by glycerate 2-kinase: C1H87_14695.
  2-Phospho-D-glycerate <=> 3-Phospho-D-glycerate (R01518, EC 5.4.2.12). Catalysed by 2,3-bisphosphoglycerate-independent phosphoglycerate mutase: C1H87_06700.

Name of this pathway: Glycine, serine and threonine metabolism - Flavivirga eckloniae
KEGG pathway fek00260
Class: Metabolism > Amino acid metabolism

[Modules complete in this genome]
  Serine biosynthesis, glycerate-3P => serine (M00020)
  Cysteine biosynthesis, homocysteine + serine => cysteine (M00338)
  Threonine biosynthesis, aspartate => homoserine => threonine (M00018)
  Glycine cleavage system (M00621)
